Organism: Sorghum bicolor
Source: MapMan bin assignment (PLAZA 5.0)

Genes assigned to this bin (1):
- LOC110436547 (ribosomal RNA processing protein 1 homolog)

MapMan bin: Protein biosynthesis > ribosome biogenesis > rRNA biosynthesis > rRNA processing factor (RRP1)
Identifier: 17.1.1.5
Parent bin: Protein biosynthesis > ribosome biogenesis > rRNA biosynthesis
